Organism: Mus musculus (translated from human by orthology)

Regulation collected from pathway and interaction resources:
1. Ar (Androgen receptor) regulates transcription of [this gene product] [HTRIdb; PMID 20610535]
2. Foxp3 (Forkhead box protein P3) regulates transcription of [this gene product] [HTRIdb; PMID 20554955]

Target: C1qtnf7
Identifier: Q8BVD7
Protein name: Complement C1q tumor necrosis factor-related protein 7